Organism: Methanobacterium subterraneum. Proteins placed by automatic annotation (unreviewed entries).

Sub-pathway: AMP from IMP
Step 1 of 2: adenylosuccinate synthase (EC 6.3.4.4). Genes: purA (BK009_04620, A0A2H4VPM5)
  IMP + L-aspartate + GTP = N(6)-(1,2-dicarboxyethyl)-AMP + GDP + phosphate + 2 H(+) [RHEA:15753]
Step 2 of 2: adenylosuccinate lyase (EC 4.3.2.2). Genes: BK009_09935 (A0A2H4VS94)
  (2S)-2-[5-amino-1-(5-phospho-beta-D-ribosyl)imidazole-4-carboxamido]succinate = 5-amino-1-(5-phospho-beta-D-ribosyl)imidazole-4-carboxamide + fumarate [RHEA:23920]
  N(6)-(1,2-dicarboxyethyl)-AMP = fumarate + AMP [RHEA:16853]

Pathway: AMP biosynthesis via de novo pathway (purine metabolism) in Methanobacterium subterraneum.
